LPS core biosynthesis in Shewanella livingstonensis

Class: Bacterial outer membrane biogenesis. Proteins placed by automatic annotation (unreviewed entries).

Member: D-glycero-beta-D-manno-heptose-7-phosphate kinase (EC 2.7.1.167); D-glycero-beta-D-manno-heptose 1-phosphate adenylyltransferase (EC 2.7.7.70). Genes: hldE (EGC82_04965, A0A3G8LQX2)
  D-glycero-beta-D-manno-heptose 7-phosphate + ATP = D-glycero-beta-D-manno-heptose 1,7-bisphosphate + ADP + H(+) [RHEA:27473]
  D-glycero-beta-D-manno-heptose 1-phosphate + ATP + H(+) = ADP-D-glycero-beta-D-manno-heptose + diphosphate [RHEA:27465]
Member: lipid IVA 3-deoxy-D-manno-octulosonic acid transferase (EC 2.4.99.12). Genes: EGC82_00430 (A0A3G8LQ32)
  lipid IVA (E. coli) + CMP-3-deoxy-beta-D-manno-octulosonate = alpha-Kdo-(2->6)-lipid IVA (E. coli) + CMP + H(+) [RHEA:28066]
Member: 3-deoxy-D-manno-octulosonic acid kinase (EC 2.7.1.166). Genes: kdkA (EGC82_00425, A0A3G8LPL0)
  an alpha-Kdo-(2->6)-lipid IVA + ATP = a 4-O-phospho-alpha-Kdo-(2->6)-lipid IVA + ADP + H(+) [RHEA:74271]
